LPS lipid A biosynthesis in Tissierella pigra

Class: Bacterial outer membrane biogenesis. Proteins placed by automatic annotation (unreviewed entries).

Member: UDP-N-acetylglucosamine diphosphorylase (EC 2.7.7.23); glucosamine-1-phosphate N-acetyltransferase (EC 2.3.1.157). Genes: glmU (FYJ83_06165, A0A6N7XZ27)
  N-acetyl-alpha-D-glucosamine 1-phosphate + UTP + H(+) = UDP-N-acetyl-alpha-D-glucosamine + diphosphate [RHEA:13509]
  alpha-D-glucosamine 1-phosphate + acetyl-CoA = N-acetyl-alpha-D-glucosamine 1-phosphate + CoA + H(+) [RHEA:13725]
